# Phenylalanine, tyrosine and tryptophan biosynthesis - Klebsiella electrica
KEGG pathway ree00400
Organism: Klebsiella electrica (Prokaryotes > Bacteria > Enterobacteria > Klebsiella)
Projected from a reference pathway through KEGG orthologs, so not all of it need apply to this organism.
Class: Metabolism > Amino acid metabolism

Shikimate pathway, phosphoenolpyruvate + erythrose-4P => chorismate (module M00022, complete in this genome)
(1) Phosphoenolpyruvate + D-Erythrose 4-phosphate => 2-Dehydro-3-deoxy-D-arabino-heptonate 7-phosphate. Phosphoenolpyruvate + D-Erythrose 4-phosphate + H2O <=> 2-Dehydro-3-deoxy-D-arabino-heptonate 7-phosphate + Orthophosphate (R01826, EC 2.5.1.54). Catalysed by 3-deoxy-7-phosphoheptulonate synthase: aroF (electrica_01163), aroG_1 (electrica_02105), aroG_2 (electrica_03573).
(2) 2-Dehydro-3-deoxy-D-arabino-heptonate 7-phosphate => 3-Dehydroquinate. 2-Dehydro-3-deoxy-D-arabino-heptonate 7-phosphate <=> 3-Dehydroquinate + Orthophosphate (R03083, EC 4.2.3.4). Catalysed by 3-dehydroquinate synthase: aroB (electrica_00343).
(3) 3-Dehydroquinate <=> 3-Dehydroshikimate. 3-Dehydroquinate <=> 3-Dehydroshikimate + H2O (R03084, EC 4.2.1.10). Catalysed by 3-dehydroquinate dehydratase I: aroD (electrica_04262); 3-dehydroquinate dehydratase II: aroQ (electrica_00441).
(4) 3-Dehydroshikimate <=> Shikimate. Shikimate + NADP+ <=> 3-Dehydroshikimate + NADPH + H+ (R02413, EC 1.1.1.25). Catalysed by shikimate dehydrogenase: aroE_1 (electrica_00424), electrica_04786.
(5) Shikimate => Shikimate 3-phosphate. ATP + Shikimate <=> ADP + Shikimate 3-phosphate (R02412, EC 2.7.1.71). Catalysed by shikimate kinase: aroK (electrica_00342), aroL (electrica_03999).
(6) Shikimate 3-phosphate <=> 5-O-(1-Carboxyvinyl)-3-phosphoshikimate. Phosphoenolpyruvate + Shikimate 3-phosphate <=> Orthophosphate + 5-O-(1-Carboxyvinyl)-3-phosphoshikimate (R03460, EC 2.5.1.19). Catalysed by 3-phosphoshikimate 1-carboxyvinyltransferase: aroA (electrica_03375).
(7) 5-O-(1-Carboxyvinyl)-3-phosphoshikimate => Chorismate. 5-O-(1-Carboxyvinyl)-3-phosphoshikimate <=> Chorismate + Orthophosphate (R01714, EC 4.2.3.5). Catalysed by chorismate synthase: aroC (electrica_01421).

Tryptophan biosynthesis, chorismate => tryptophan (module M00023, complete in this genome)
(1) Chorismate => Anthranilate. Chorismate + Ammonia <=> Anthranilate + Pyruvate + H2O (R00985, EC 4.1.3.27). Catalysed by anthranilate synthase component I: trpE (electrica_02966); anthranilate synthase/phosphoribosyltransferase: trpD (electrica_02967). Alternatively: Chorismate + L-Glutamine <=> Anthranilate + Pyruvate + L-Glutamate (R00986, EC 4.1.3.27). Catalysed by anthranilate synthase component I: trpE; anthranilate synthase/phosphoribosyltransferase: trpD.
(2) Anthranilate <=> N-(5-Phospho-D-ribosyl)anthranilate. N-(5-Phospho-D-ribosyl)anthranilate + Diphosphate <=> Anthranilate + 5-Phospho-alpha-D-ribose 1-diphosphate (R01073, EC 2.4.2.18). Catalysed by anthranilate synthase/phosphoribosyltransferase: trpD.
(3) N-(5-Phospho-D-ribosyl)anthranilate <=> 1-(2-Carboxyphenylamino)-1-deoxy-D-ribulose 5-phosphate (R03509, EC 5.3.1.24). Catalysed by indole-3-glycerol phosphate synthase / phosphoribosylanthranilate isomerase: trpC (electrica_02968).
(4) 1-(2-Carboxyphenylamino)-1-deoxy-D-ribulose 5-phosphate <=> Indoleglycerol phosphate. 1-(2-Carboxyphenylamino)-1-deoxy-D-ribulose 5-phosphate <=> Indoleglycerol phosphate + CO2 + H2O (R03508, EC 4.1.1.48). Catalysed by indole-3-glycerol phosphate synthase / phosphoribosylanthranilate isomerase: trpC.
(5) Indoleglycerol phosphate <=> L-Tryptophan. L-Serine + Indoleglycerol phosphate <=> L-Tryptophan + D-Glyceraldehyde 3-phosphate + H2O (R02722, EC 4.2.1.20). Catalysed by tryptophan synthase alpha chain: trpA (electrica_02970); tryptophan synthase beta chain: trpB (electrica_02969).

Phenylalanine biosynthesis, chorismate => phenylpyruvate => phenylalanine (module M00024, complete in this genome)
(1) Chorismate <=> Prephenate (R01715, EC 5.4.99.5). Catalysed by chorismate mutase / prephenate dehydratase: pheA (electrica_01166); chorismate mutase / prephenate dehydrogenase: tyrA (electrica_01164).
(2) Prephenate => Phenylpyruvate. Prephenate <=> Phenylpyruvate + H2O + CO2 (R01373, EC 4.2.1.51, 4.2.1.91). Catalysed by cyclohexadienyl dehydratase: pheC (electrica_01070); chorismate mutase / prephenate dehydratase: pheA.
(3) Phenylpyruvate <=> L-Phenylalanine. L-Phenylalanine + 2-Oxoglutarate <=> Phenylpyruvate + L-Glutamate (R00694, EC 2.6.1.1, 2.6.1.57, 2.6.1.9). Catalysed by aspartate aminotransferase: electrica_01738; aspartate aminotransferase: aspC (electrica_03356); histidinol-phosphate aminotransferase: hisC (electrica_01705); aromatic-amino-acid transaminase: tyrB_2 (electrica_04748).

Tyrosine biosynthesis, chorismate => HPP => tyrosine (module M00025, complete in this genome)
(1) Chorismate <=> Prephenate. Reaction R01715 (pheA, tyrA), as in step 1 of module M00024.
(2) Prephenate <=> 3-(4-Hydroxyphenyl)pyruvate. Prephenate + NAD+ <=> 3-(4-Hydroxyphenyl)pyruvate + CO2 + NADH + H+ (R01728, EC 1.3.1.12). Catalysed by chorismate mutase / prephenate dehydrogenase: tyrA.
(3) 3-(4-Hydroxyphenyl)pyruvate <=> L-Tyrosine. L-Tyrosine + 2-Oxoglutarate <=> 3-(4-Hydroxyphenyl)pyruvate + L-Glutamate (R00734, EC 2.6.1.1, 2.6.1.57, 2.6.1.9). Catalysed by aspartate aminotransferase: electrica_01738; aspartate aminotransferase: aspC; histidinol-phosphate aminotransferase: hisC; aromatic-amino-acid transaminase: tyrB_2.

Further reactions
Prephenate => L-Arogenate. Oxaloacetate + L-Arogenate <=> L-Aspartate + Prephenate (R01731, EC 2.6.1.57). Catalysed by aromatic-amino-acid transaminase: tyrB_2.
L-Arogenate => L-Phenylalanine. L-Arogenate <=> L-Phenylalanine + H2O + CO2 (R00691, EC 4.2.1.51, 4.2.1.91). Catalysed by cyclohexadienyl dehydratase: pheC; chorismate mutase / prephenate dehydratase: pheA.
3-Dehydroshikimate => 3,4-Dihydroxybenzoate. 3-Dehydroshikimate <=> 3,4-Dihydroxybenzoate + H2O (R01627, EC 4.2.1.118). Catalysed by 3-dehydroshikimate dehydratase: lly (electrica_02127).
Shikimate <=> 3-Dehydroshikimate. Shikimate + PQQ <=> 3-Dehydroshikimate + PQQH2 (R02415, EC 1.1.5.8). Catalysed by quinate dehydrogenase (quinone): quiA (electrica_02686).
Indoleglycerol phosphate <=> Indole. Indoleglycerol phosphate <=> Indole + D-Glyceraldehyde 3-phosphate (R02340, EC 4.2.1.20). Catalysed by tryptophan synthase alpha chain: trpA; tryptophan synthase beta chain: trpB.
Indole => L-Tryptophan. L-Serine + Indole <=> L-Tryptophan + H2O (R00674, EC 4.2.1.20). Catalysed by tryptophan synthase alpha chain: trpA; tryptophan synthase beta chain: trpB.
Quinate <=> 3-Dehydroquinate. Quinate + PQQ <=> PQQH2 + 3-Dehydroquinate (R01873, EC 1.1.5.8). Catalysed by quinate dehydrogenase (quinone): quiA.

Modules complete in this genome
Shikimate pathway, phosphoenolpyruvate + erythrose-4P => chorismate (M00022)
Tryptophan biosynthesis, chorismate => tryptophan (M00023)
Phenylalanine biosynthesis, chorismate => phenylpyruvate => phenylalanine (M00024)
Tyrosine biosynthesis, chorismate => HPP => tyrosine (M00025)
